Pyridoxine 5'-phosphate biosynthesis in Desmonostoc muscorum LEGE 12446

Class: Cofactor biosynthesis. Proteins placed by automatic annotation (unreviewed entries).

Sub-pathway: pyridoxine 5'-phosphate from D-erythrose 4-phosphate
Step 4 of 5: 4-hydroxythreonine-4-phosphate dehydrogenase (EC 1.1.1.262). Genes: pdxA (IQ276_15390, A0A8J6ZSI3)
  4-(phosphooxy)-L-threonine + NAD(+) = 3-amino-2-oxopropyl phosphate + CO2 + NADH [RHEA:32275]
